Carbohydrate-active enzymes of one genome, by CAZy family (locus or protein name [GenBank protein]).
Glycoside Hydrolases (GH) in 8 proteins; GlycosylTransferases (GT) in 23 proteins; Carbohydrate Esterases (CE) in 5 proteins; Carbohydrate-Binding Modules (CBM) in 7 proteins

GH3 (1): QR721_04010 [WLV25403.1]
GH13 (1): QR721_04790 [WLV25530.1]
GH23 (2): QR721_08835 [WLV23746.1]; QR721_11855 [WLV24320.1]
GH73 (1): QR721_10985 [WLV24156.1]
GH126 (2): QR721_10715 [WLV24105.1]; QR721_12965 [WLV24535.1]
GT2 (4): QR721_11790 [WLV24309.1]; QR721_10710 [WLV24104.1]; QR721_10920 [WLV26051.1]; QR721_06845 [WLV26020.1]
GT4 (8): QR721_12255 [WLV24397.1]; QR721_11895 [WLV24328.1]; QR721_09415 [WLV23855.1]; QR721_06670 [WLV25876.1]; QR721_12250 [WLV24396.1]; QR721_10905 [WLV24142.1]; QR721_03655 [WLV25336.1]; QR721_07075 (BshA) [WLV25952.1]
GT26 (1): QR721_10935 [WLV24147.1]
GT28 (2): QR721_04525 [WLV25481.1]; QR721_04005 [WLV25402.1]
GT51 (4): QR721_07020 [WLV25942.1]; QR721_11415 [WLV24239.1]; QR721_09160 [WLV23809.1]; QR721_04705 [WLV25514.1]
GT119 (3): QR721_05620 (SpovE) [WLV25684.1]; QR721_05435 [WLV25649.1]; QR721_02760 [WLV25167.1]
GTnc (1): QR721_03645 (fragment) [WLV25334.1]
CE4 (5): QR721_03995 [WLV25400.1]; QR721_00920 (PdaB) [WLV24848.1]; QR721_04110 (PdaA) [WLV25419.1]; QR721_06270 [WLV25807.1]; QR721_09115 [WLV23800.1]
CBM32+CBM51 (1): QR721_13365 [WLV24610.1]
CBM50 (1): QR721_08560 [WLV23695.1]
CBM50+CBM50 (2): QR721_10860 [WLV26050.1]; QR721_11835 [WLV24317.1]
CBM50+CBM50+CBM50 (1): QR721_10855 [WLV24133.1]
CBM50+CBM50+GH18 (1): QR721_00115 [WLV24725.1]

This is Aciduricibacillus chroicocephali 44XB.